Heme O biosynthesis in Spirilliplanes yamanashiensis

Class: Porphyrin-containing compound metabolism. Proteins placed by automatic annotation (unreviewed entries).

Sub-pathway: heme O from protoheme
Step 1 of 1: heme o synthase (EC 2.5.1.141). Genes: ctaB (Sya03_26110, A0A8J3Y865)
  heme b + (2E,6E)-farnesyl diphosphate + H2O = Fe(II)-heme o + diphosphate [RHEA:28070]
